A KEGG organism pathway
Organism: Seriola dumerili (greater amberjack) (Eukaryotes > Animals > Fishes > other Teleostei)
Derived from the reference map by orthology, which does not show that the pathway is active here.

Interactions and regulation (reference wiring, genes placed by orthology)
  The complex of eea1 + rab5aa group (rab5aa, rab5ab, rab5b, rab5c, 111220140 [RAB5C]) binds pik3c3.
  The complex of dync1h1 group (dync1h1, dync2h1, dync1i2a, dync1i1a, dync1li1, dync1li2, 111229179 [DYNC1I]) + rab7a/si:dkey-13a21.4/111221715 [RAB7A] + rilp binds the complex of tuba5 group (tuba5, 111218500 [TUBA], 111218848 [TUBA], 111218849 [TUBA], 111221326 [TUBA], 111230197 [TUBA], 111230200 [TUBA], 111233470 [TUBA], 111234751 [TUBA], 111234759 [TUBA], 111234760 [TUBA], 111234898 [TUBA], 111234965 [TUBA], 111234966 [TUBA]) + tubb1 group (tubb1, tubb4bl, tubb2b, tubb5, tubb6, 111220880 [TUBB], 111225571 [TUBB], 111229229 [TUBB], 111231260 [TUBB]).
  tuba5 group binds tubb1 group.

Genes
  pik3c3 (111235652): phosphatidylinositol 3-kinase catalytic subunit type 3 [K00914; EC 2.7.1.137]
  pikfyve (111218477): 1-phosphatidylinositol 3-phosphate 5-kinase [K00921; EC 2.7.1.150]
  pik3ca (111216431): phosphatidylinositol 4,5-bisphosphate 3-kinase catalytic subunit alpha isoform [K00922; EC 2.7.1.153]
  pik3cd (111219094): phosphatidylinositol 4,5-bisphosphate 3-kinase catalytic subunit delta isoform [K00922; EC 2.7.1.153]
  111228886: phosphatidylinositol 4,5-bisphosphate 3-kinase catalytic subunit alpha isoform [K00922; EC 2.7.1.153]
  pik3cb (111232818): phosphatidylinositol 4,5-bisphosphate 3-kinase catalytic subunit beta isoform [K00922; EC 2.7.1.153]
  zgc:158659 (111236831): phosphatidylinositol 4,5-bisphosphate 3-kinase catalytic subunit alpha isoform-like [K00922; EC 2.7.1.153]
  111226801: alkaline phosphatase-like [K01077; EC 3.1.3.1]
  alp3 (111232839): alkaline phosphatase-like [K01077; EC 3.1.3.1]
  alpl (111233566): alkaline phosphatase, tissue-nonspecific isozyme [K01077; EC 3.1.3.1]
  alpi.1 (111234489): alkaline phosphatase-like [K01077; EC 3.1.3.1]
  ctsba (111219327): cathepsin B-like [K01363; EC 3.4.22.1]
  ctsbb (111239355): cathepsin B-like [K01363; EC 3.4.22.1]
  ctsl.1 (111225856): uncharacterized protein LOC111225856 [K01365; EC 3.4.22.15]
  cts12 (111226333): cathepsin L1-like [K01365; EC 3.4.22.15]
  ctsla (111227987): cathepsin L1 [K01365; EC 3.4.22.15]
  ctss2.1 (111222413): cathepsin S-like [K01368; EC 3.4.22.27]
  111222981: cathepsin S-like [K01368; EC 3.4.22.27]
  ctsk (111222414): cathepsin K-like [K01371; EC 3.4.22.38]
  111234098: cathepsin L1-like [K01371; EC 3.4.22.38]
  ctsd (111223324): cathepsin D [K01379; EC 3.4.23.5]
  napsa (111230367): cathepsin D-like [K01379; EC 3.4.23.5]
  111222299: neutrophil collagenase-like [K01402; EC 3.4.24.34]
  mmp9 (111219019): matrix metalloproteinase-9 [K01403; EC 3.4.24.35]
  dnm3b (111229176): dynamin-3-like [K01528; EC 3.6.5.5]
  dnm3a (111236185): dynamin-3 isoform X1 [K01528; EC 3.6.5.5]
  111237442: dynamin-1-like isoform X1 [K01528; EC 3.6.5.5]
  dnm1a (111239557): dynamin-1 isoform X1 [K01528; EC 3.6.5.5]
  atp6v1h (111231028): V-type H+-transporting ATPase subunit H [K02144]
  atp6v1ab (111221014): V-type proton ATPase catalytic subunit A [K02145; EC 7.1.2.2]
  111234447: V-type proton ATPase catalytic subunit A-like [K02145; EC 7.1.2.2]
  111225012: V-type proton ATPase subunit d 1 [K02146]
  atp6v1b2b (111224276): V-type proton ATPase subunit B, brain isoform-like [K02147]
  atp6v1c1b (111223533): V-type H+-transporting ATPase subunit C [K02148]
  atp6v1c2 (111226086): V-type H+-transporting ATPase subunit C [K02148]
  atp6v1c1a (111227771): V-type H+-transporting ATPase subunit C [K02148]
  atp6v1d (111235667): V-type H+-transporting ATPase subunit D [K02149]
  atp6v1e1a (111225219): V-type proton ATPase subunit E 1-like [K02150]
  atp6v1f (111238873): V-type H+-transporting ATPase subunit F [K02151]
  atp6v1g1 (111238817): V-type H+-transporting ATPase subunit G [K02152]
  atp6v0e2 (111235853): V-type proton ATPase subunit e 2-like [K02153]
  atp6v0a1a (111217550): V-type H+-transporting ATPase subunit a [K02154]
  111226456: V-type H+-transporting ATPase subunit a [K02154]
  atp6v0a2b (111227899): V-type H+-transporting ATPase subunit a [K02154]
  atp6v0a2a (111234158): V-type H+-transporting ATPase subunit a [K02154]
  atp6v0a1b (111237072): V-type H+-transporting ATPase subunit a [K02154]
  atp6v0cb (111220125): V-type proton ATPase 16 kDa proteolipid subunit [K02155]
  pik3r3b (111227486): phosphatidylinositol 3-kinase regulatory subunit gamma isoform X1 [K02649]
  pik3r2 (111228846): phosphoinositide-3-kinase regulatory subunit alpha/beta/delta [K02649]
  111228984: phosphoinositide-3-kinase regulatory subunit alpha/beta/delta [K02649]
  111235342: phosphoinositide-3-kinase regulatory subunit alpha/beta/delta [K02649]
  111236942: phosphoinositide-3-kinase regulatory subunit alpha/beta/delta [K02649]
  pik3r1 (111239022): phosphatidylinositol 3-kinase regulatory subunit alpha isoform X1 [K02649]
  atp6v0b (111231159): V-type H+-transporting ATPase 21kDa proteolipid subunit [K03661]
  111229209: complement component 3 [K03990]
  rac1a (111220230): ras-related C3 botulinum toxin substrate 1 [K04392]
  111227294: ras-related C3 botulinum toxin substrate 1-like [K04392]
  dctn1b (111225476): dynactin subunit 1-like isoform X1 [K04648]
  111231327: dynactin subunit 1-like isoform X1 [K04648]
  comp (111219001): cartilage oligomeric matrix protein [K04659]
  111220103: thrombospondin-2-like [K04659]
  thbs4a (111227674): thrombospondin-4-B-like [K04659]
  thbs3a (111233660): thrombospondin-3 [K04659]
  thbs2a (111234144): thrombospondin-2 [K04659]
  thbs4b (111239880): thrombospondin-4-B [K04659]
  cftr (111220518): cystic fibrosis transmembrane conductance regulator [K05031; EC 5.6.1.6]
  tlr1 (111226423): toll-like receptor 1 [K05398]
  tap1 (111222621): antigen peptide transporter 1 isoform X1 [K05653; EC 7.4.2.14]
  tap2t (111220041): antigen peptide transporter 2-like [K05654; EC 7.4.2.14]
  tap2a (111239425): antigen peptide transporter 2-like [K05654; EC 7.4.2.14]
  actb1 (111216734): actin, cytoplasmic 2 [K05692]
  actb2 (111230355): actin, cytoplasmic 1 [K05692]
  111239358: actin, non-muscle 6.2 [K05692]
  itgb1a (111228213): integrin beta-1 isoform X1 [K05719]
  111233864: integrin beta-1-like [K05719]
  syk (111221242): tyrosine-protein kinase SYK isoform X1 [K05855; EC 2.7.10.2]
  cd36 (111224934): platelet glycoprotein 4 [K06259]
  111220319: integrin alpha-M-like [K06461]
  itgb2 (111228090): integrin beta-2-like isoform X1 [K06464]
  111239865: low affinity immunoglobulin gamma Fc region receptor II-like [K06472]
  itga2 (111236511): integrin alpha-2 [K06481]
  111221828: integrin alpha-5-like isoform X1 [K06484]
  itga5 (111235100): integrin alpha-5-like [K06484]
  itgav (111218062): integrin alpha-V [K06487]
  111217494: integrin beta-3-like [K06493]
  itgb3 (111219935): integrin beta-3 [K06493]
  111220339: CD63 antigen-like [K06497]
  cd63 (111234895): CD63 antigen [K06497]
  fcer1a (111239819): high affinity immunoglobulin epsilon receptor subunit alpha [K06498]
  lamp1b (111218880): lysosome-associated membrane glycoprotein 1-like [K06528]
  lamp2 (111232692): lysosome-associated membrane glycoprotein 2 isoform X1 [K06528]
  lamp1a (111238358): lysosome-associated membrane glycoprotein 1 [K06528]
  mrc2 (111217728): C-type mannose receptor 2 [K06560]
  111230955: macrophage mannose receptor 1-like [K06560]
  111231091: macrophage mannose receptor 1-like isoform X1 [K06560]
  111231168: macrophage mannose receptor 1-like isoform X1 [K06560]
  111231232: macrophage mannose receptor 1-like isoform X1 [K06560]
  111234696: macrophage mannose receptor 1-like [K06560]
  mrc1a (111237856): macrophage mannose receptor 1 [K06560]
  pla2r1 (111238684): secretory phospholipase A2 receptor [K06560]
  111226152: CD209 antigen-like protein E isoform X1 [K06563]
  111226154: CD209 antigen-like protein E [K06563]
  itgb5 (111218348): integrin beta-5 [K06588]
  111223326: class I histocompatibility antigen, F10 alpha chain-like [K06751]
  111239692: major histocompatibility complex class I-related gene protein-like [K06751]
  sec61g (111237256): protein transport protein SEC61 subunit gamma and related proteins [K07342]
  111218500: tubulin alpha chain-like [K07374]
  111218848: tubulin alpha chain [K07374]
  111218849: tubulin alpha chain-like [K07374]
  111221326: tubulin alpha chain-like [K07374]
  111230197: tubulin alpha-1C chain-like isoform X1 [K07374]
  111230200: tubulin alpha-1C chain-like [K07374]
  111233470: tubulin alpha-1C chain-like [K07374]
  111234751: tubulin alpha-1A chain-like [K07374]
  111234759: tubulin alpha chain-like [K07374]
  111234760: tubulin alpha-1A chain-like [K07374]
  111234898: tubulin alpha-1B chain [K07374]
  tuba5 (111234930): tubulin alpha-8 chain-like isoform X1 [K07374]
  111234965: tubulin alpha chain [K07374]
  111234966: tubulin alpha-1B chain-like [K07374]
  111220880: tubulin beta chain-like [K07375]
  tubb1 (111223933): tubulin beta chain-like [K07375]
  111225571: tubulin beta-4B chain [K07375]
  tubb4bl (111227125): tubulin beta-4B chain-like [K07375]
  tubb2b (111228817): tubulin beta-1 chain [K07375]
  111229229: tubulin beta-4B chain-like [K07375]
  tubb5 (111230072): tubulin beta chain isoform X1 [K07375]
  111231260: tubulin beta chain-like isoform X1 [K07375]
  tubb6 (111237390): tubulin beta-5 chain [K07375]
  rac2 (111235860): ras-related C3 botulinum toxin substrate 2 [K07860]
  rab27a (111222158): ras-related protein Rab-27A [K07885]
  rab27b (111221141): ras-related protein Rab-27B-like [K07886]
  111236520: ras-related protein Rab-27B-like [K07886]
  rab5aa (111223299): ras-related protein Rab-5A [K07887]
  rab5ab (111236892): ras-related protein Rab-5A [K07887]
  rab5b (111218236): ras-related protein Rab-5B-like [K07888]
  rab5c (111217644): ras-related protein Rab-5C [K07889]
  111220140: ras-related protein Rab-5C-like [K07889]
  si:dkey-13a21.4 (111221504): ras-related protein rab7-like [K07897; EC 3.6.5.2]
  rab7a (111221645): ras-related protein rab7-like [K07897; EC 3.6.5.2]
  111221715: ras-related protein rab7 isoform X1 [K07897; EC 3.6.5.2]
  cyba (111222344): cytochrome b-245, alpha polypeptide [K08009]
  ncf2 (111228211): neutrophil cytosolic factor 2 [K08010]
  ncf1 (111221330): neutrophil cytosolic factor 1 [K08011]
  ncf4 (111216571): neutrophil cytosolic factor 4 [K08012]
  canx (111235922): calnexin [K08054]
  calr (111222069): calreticulin-like [K08057]
  calr3b (111231152): calreticulin-like [K08057]
  calr3a (111231847): calreticulin-like [K08057]
  pik3r4 (111233666): phosphoinositide 3-kinase regulatory subunit 4 isoform X1 [K08333; EC 2.7.11.1]
  becn1 (111219708): beclin-1 [K08334]
  atg12 (111230134): ubiquitin-like protein ATG12 [K08336]
  atg7 (111224015): ubiquitin-like modifier-activating enzyme ATG7 [K08337]
  atg5 (111222457): autophagy protein 5 isoform X1 [K08339]
  111224855: GABA(A) receptor-associated protein [K08341]
  zgc:92606 (111230109): GABA(A) receptor-associated protein [K08341]
  gabarap (111233024): gamma-aminobutyric acid receptor-associated protein [K08341]
  gabarapl2 (111238835): GABA(A) receptor-associated protein [K08341]
  atg4c (111217299): cysteine protease ATG4C [K08342; EC 3.4.22.-]
  atg4da (111231550): cysteine protease ATG4 [K08342; EC 3.4.22.-]
  atg4b (111231992): cysteine protease ATG4B isoform X1 [K08342; EC 3.4.22.-]
  111238063: cysteine protease ATG4 [K08342; EC 3.4.22.-]
  atg3 (111232227): ubiquitin-like-conjugating enzyme ATG3 [K08343]
  stx7l (111239640): syntaxin-7 [K08488]
  stx18 (111221809): syntaxin 18 [K08492]
  snap23 (111225432): synaptosomal-associated protein 23 [K08508]
  vamp7 (111226630): vesicle-associated membrane protein 7 [K08515]
  sec22ba (111228770): vesicle-trafficking protein SEC22b-like [K08517]
  sec22bb (111232222): vesicle-trafficking protein SEC22b-B isoform X1 [K08517]
  sec61b (111236922): protein transport protein SEC61 subunit beta [K09481]
  colec12 (111231261): collectin-12-like [K10062]
  colec12 (111237859): collectin-12 [K10062]
  colec11 (111225591): collectin-11 isoform X1 [K10066]
  m6pr (111230088): cation-dependent mannose-6-phosphate receptor [K10089]
  tlr2 (111216599): toll-like receptor 2 [K10159]
  tlr18 (111222405): toll-like receptor 2 type-1 [K10159]
  111236680: toll-like receptor 2 type-1 [K10159]
  111240019: toll-like receptor 2 type-2 [K10159]
  dync1h1 (111225458): cytoplasmic dynein 1 heavy chain 1 [K10413]
  dync2h1 (111224057): cytoplasmic dynein 2 heavy chain 1 [K10414]
  dync1i2a (111218614): cytoplasmic dynein 1 intermediate chain 2-like isoform X1 [K10415]
  dync1i1a (111223415): cytoplasmic dynein 1 intermediate chain 1 isoform X1 [K10415]
  111229179: cytoplasmic dynein 1 intermediate chain 2-like isoform X1 [K10415]
  dync1li1 (111223011): cytoplasmic dynein 1 light intermediate chain 1-like isoform X1 [K10416]
  dync1li2 (111238349): cytoplasmic dynein 1 light intermediate chain 2 isoform X1 [K10416]
  dync2li1 (111235262): cytoplasmic dynein 2 light intermediate chain 1 [K10417]
  dynll2a (111232244): dynein light chain 2, cytoplasmic [K10418]
  dynll2b (111234381): dynein light chain 2, cytoplasmic-like [K10418]
  dynll1 (111236438): dynein light chain 2, cytoplasmic-like [K10418]
  dynlrb1 (111219423): dynein light chain roadblock-type 1 [K10419]
  dynlrb2 (111228625): dynein light chain roadblock-type 2 isoform X1 [K10419]
  dynlt1b (111216314): dynein light chain Tctex-type 1 isoform X1 [K10420]
  dynlt3 (111218205): dynein light chain Tctex-type 3 isoform X1 [K10420]
  111234762: dynein light chain Tctex-type 3-like [K10420]
  dctn2 (111223954): dynactin subunit 2 isoform X1 [K10424]
  dctn3 (111222433): dynactin subunit 3 [K10425]
  dctn4 (111226717): dynactin subunit 4 isoform X1 [K10426]
  dctn5 (111230203): dynactin subunit 5 [K10427]
  111231531: dynactin subunit 6-like [K10428]
  111239082: dynactin subunit 6-like [K10428]
  map1lc3a (111219463): microtubule-associated proteins 1A/1B light chain 3A [K10435]
  111225231: microtubule-associated proteins 1A\/1B light chain 3B [K10435]
  map1lc3cl (111232381): microtubule-associated proteins 1A\/1B light chain 3C-like [K10435]
  map1lc3c (111232964): microtubule-associated proteins 1A/1B light chain 3C [K10435]
  sec61a1a (111221564): protein transport protein SEC61 subunit alpha [K10956]
  sec61a1 (111221582): protein transport protein SEC61 subunit alpha [K10956]
  111217606: aminopeptidase N-like [K11140; EC 3.4.11.2]
  111218032: aminopeptidase Ey-like [K11140; EC 3.4.11.2]
  111229833: aminopeptidase N-like [K11140; EC 3.4.11.2]
  anpeplb (111235981): aminopeptidase N-like [K11140; EC 3.4.11.2]
  hgs (111227178): hepatocyte growth factor-regulated tyrosine kinase substrate [K12182]
  eea1 (111228664): early endosome antigen 1 [K12478]
  nos1 (111227324): nitric oxide synthase, brain [K13240; EC 1.14.13.39]
  stx4 (111220465): syntaxin 4 [K13502]
  vamp2 (111222203): vesicle-associated membrane protein 2 [K13504]
  111233208: vesicle-associated membrane protein 2-like [K13504]
  vamp3 (111221939): vesicle-associated membrane protein 3 [K13505]
  stx12 (111220867): syntaxin 12/13 [K13813]
  111227782: syntaxin 12/13 [K13813]
  coro1a (111217440): coronin-1A-like [K13882]
  rilp (111224134): Rab-interacting lysosomal protein [K13883]
  marco (111228108): macrophage receptor with collagenous structure [K13884]
  scarb1 (111239661): scavenger receptor class B, member 1 [K13885]
  lyz (111221181): lysozyme C [K13915; EC 3.2.1.17]
  actr1b (111224263): beta-centractin [K16575]
  actr10 (111240271): actin-related protein 10 [K16576]
  111225391: thrombospondin-1-like [K16857]
  thbs1b (111236186): LOW QUALITY PROTEIN: thrombospondin-1-like [K16857]
  atg16l1 (111216835): autophagy-related protein 16-1 isoform X1 [K17890]
  rubcn (111216331): run domain Beclin-1-interacting and cysteine-rich domain-containing protein isoform X1 [K19330]
  vps11 (111222366): vacuolar protein sorting-associated protein 11 homolog [K20179]
  vps16 (111235574): vacuolar protein sorting-associated protein 16 homolog [K20180]
  vps18 (111216444): vacuolar protein sorting-associated protein 18 homolog [K20181]
  vps33a (111228751): vacuolar protein sorting-associated protein 33A [K20182]
  vps39 (111226074): vam6/Vps39-like protein isoform X1 [K20183]
  vps41 (111237842): vacuolar protein sorting-associated protein 41 homolog [K20184]
  mon1a (111221771): vacuolar fusion protein MON1 [K20195]
  111222850: vacuolar fusion protein MON1 [K20195]
  111216925: autophagy-related protein 16-2 [K20868]
  uvrag (111222367): UV radiation resistance-associated gene protein [K21249]
  cybb (111234761): NADPH oxidase 2 [K21421; EC 1.-.-.-]
  hvcn1 (111230411): voltage-gated hydrogen channel 1 [K22644]
  dnm2a (111226987): dynamin-2 isoform X1 [K23484; EC 3.6.5.5]
  111229284: dynamin-2-like isoform X1 [K23484; EC 3.6.5.5]
  ccz1 (111219788): vacuolar fusion protein CCZ1, animal type [K27045]
  gapvd1 (111227681): GTPase-activating protein and VPS9 domain-containing protein 1 [K27566]

The pathway described above: Phagosome - Seriola dumerili (greater amberjack)
KEGG pathway sdu04145
Class: Cellular Processes > Transport and catabolism
